Glycine and Serine Metabolism in Lactobacillus farraginis DSM 18382 JCM 14108
Subsystem of EMBL GEMs Lactobacillus farraginis DSM 18382 JCM 14108, a genome-scale metabolic model of Lactobacillus farraginis DSM 18382 JCM 14108. It holds 9 reactions and 10 genes.
The model file names no subsystems; reactions are grouped by the subsystem or pathway that their identifiers have in BiGG, VMH, KEGG or MetaCyc, so a group may be only a fragment of its pathway.

1. D-serine dehydrogenase (DSERDHr)
   NADP+ + D-Serine <-> 2-Aminomalonate semialdehyde + H+ + NADPH  (cytosol)
   Genes: WP_035178655.1 or WP_035178902.1

2. L-serine dehydrogenase (LSERDHr), EC 1.1.1.276
   NADP+ + L-Serine <-> 2-Aminomalonate semialdehyde + H+ + NADPH  (cytosol)
   Genes: WP_035178655.1 or WP_035178902.1

3. Glycerate kinase (GLYCK2), EC 2.7.1.31
   ATP + (R)-Glycerate -> D-Glycerate 2-phosphate + ADP + H+  (cytosol)
   Genes: WP_035179745.1

4. Phosphoglycerate dehydrogenase (PGCD), EC 1.1.1.95
   3-Phospho-D-glycerate + NAD+ -> 3-Phosphohydroxypyruvate + H+ + NADH  (cytosol)
   Genes: WP_035178383.1 or WP_035178628.1

5. Phosphoserine transaminase (PSERT), EC 2.6.1.52
   3-Phosphohydroxypyruvate + L-Glutamate -> 2-Oxoglutarate + O-Phospho-L-serine  (cytosol)
   Genes: WP_035178382.1

6. Phosphoserine phosphatase (L-serine) (PSP_L), EC 3.1.3.3
   H2O + O-Phospho-L-serine -> Phosphate + L-Serine  (cytosol)
   Genes: WP_035181129.1

7. Glycine hydroxymethyltransferase, reversible (GHMT2r), EC 2.1.2.1
   L-Serine + 5,6,7,8-Tetrahydrofolate <-> Glycine + H2O + 5,10-Methylenetetrahydrofolate  (cytosol)
   Genes: WP_035177393.1

8. D-serine deaminase (SERD_D), EC 4.3.1.18
   D-Serine -> Ammonium + Pyruvate  (cytosol)
   Genes: WP_035178838.1

9. L-threonine dehydrogenase (THRD), EC 1.1.1.103
   NAD+ + L-Threonine -> L-2-Amino-3-oxobutanoate + H+ + NADH  (cytosol)
   Genes: WP_035178620.1